L-leucine biosynthesis in Methanonatronarchaeum thermophilum

Class: Amino-acid biosynthesis. Proteins placed by automatic annotation (unreviewed entries).

Sub-pathway: L-leucine from 3-methyl-2-oxobutanoate
Step 2 of 4: 3-isopropylmalate dehydratase (EC 4.2.1.33). Genes: leuC (AMET1_0233, A0A1Y3GBF8), leuD (AMET1_1289, A0A1Y3GDU4), leuC (AMET1_1290, A0A1Y3GFY5), leuD (AMET1_0232, A0A1Y3GGU4)
  (2R,3S)-3-isopropylmalate = (2S)-2-isopropylmalate [RHEA:32287]
Step 4 of 4: branched-chain-amino-acid transaminase (EC 2.6.1.42). Genes: ilvE (AMET1_0893, A0A1Y3GCW3)
  L-valine + 2-oxoglutarate = 3-methyl-2-oxobutanoate + L-glutamate [RHEA:24813]
  L-isoleucine + 2-oxoglutarate = (S)-3-methyl-2-oxopentanoate + L-glutamate [RHEA:24801]
  L-leucine + 2-oxoglutarate = 4-methyl-2-oxopentanoate + L-glutamate [RHEA:18321]
